Citrobacter braakii THB2

Carbohydrate-active enzymes of this genome, by CAZy family (locus or protein name [GenBank protein]).
Taxonomy ID: 57706
Lineage: cellular organisms; Bacteria; Pseudomonadati; Pseudomonadota; Gammaproteobacteria; Enterobacterales; Enterobacteriaceae; Citrobacter; Citrobacter freundii complex
Glycoside Hydrolases (GH) in 52 proteins; GlycosylTransferases (GT) in 47 proteins; Carbohydrate Esterases (CE) in 4 proteins; Carbohydrate-Binding Modules (CBM) in 8 proteins

GH1
  QN090_04350 (BglA) [WIF77363.1]
  QN090_06215 [WIF77695.1]
  QN090_00210 [WIF76615.1]
  QN090_05355 [WIF77546.1]
GH2
  QN090_03200 (EbgA) [WIF77160.1]
GH3
  QN090_13295 (NagZ) [WIF74857.1]
  QN090_07840 (BglX) [WIF77999.1]
GH4
  QN090_00075 [WIF76588.1]
  QN090_19640 [WIF76027.1]
  QN090_12565 [WIF74730.1]
  QN090_20240 (MelA) [WIF76135.1]
GH13
  QN090_10565 [WIF78495.1]
  QN090_08995 (AmyA) [WIF78212.1]
  QN090_19470 (TreC) [WIF75993.1]
  QN090_00710 (MalS) [WIF76704.1]
  QN090_03180 [WIF77156.1]
GH18
  QN090_12730 [WIF74757.1]
  QN090_18680 [WIF75845.1]
GH19
  QN090_20775 [WIF76237.1]
GH23
  QN090_18810 (SltY) [WIF75870.1]
  QN090_04015 (MltC) [WIF77302.1]
  QN090_05930 (MltF) [WIF77640.1]
  QN090_09910 (EmtA) [WIF78380.1]
GH23+CBM50+CBM50
  QN090_17700 (MltD) [WIF75667.1]
GH24
  QN090_00970 [WIF76755.1]
  QN090_09200 [WIF78249.1]
GH31
  QN090_00255 (YicI) [WIF76622.1]
GH37
  QN090_00985 [WIF76758.1]
  QN090_09955 [WIF78388.1]
GH38
  QN090_15215 (MngB) [WIF75208.1]
  QN090_21705 [WIF76399.1]
GH43
  QN090_18190 [WIF75751.1]
GH65
  QN090_10600 [WIF78501.1]
GH73
  QN090_13470 (FlgJ) [WIF74888.1]
GH77
  QN090_01465 (MalQ) [WIF76844.1]
GH78
  QN090_09515 [WIF78306.1]
GH102
  QN090_04750 (MltA) [WIF77433.1]
GH103
  QN090_05430 (MltB) [WIF77559.1]
GH105
  QN090_09540 [WIF78310.1]
GH130
  QN090_03185 [WIF77157.1]
GH186
  QN090_13625 (MdoG) [WIF74915.1]
  QN090_10890 [WIF78555.1]
GHnc
  QN090_00715 [WIF76705.1]
  QN090_00125 [WIF76598.1]
  QN090_23335 [WIF78984.1]
  QN090_22730 [WIF78893.1]
  QN090_23505 [WIF78995.1]
  QN090_13395 (YceG) [WIF74873.1]
GT2
  QN090_00500 [WIF78853.1]
  QN090_08255 (WcaA) [WIF78080.1]
  QN090_08275 (WcaE) [WIF78084.1]
  QN090_13620 (MdoH) [WIF74914.1]
  QN090_08370 [WIF78101.1]
  QN090_01165 [WIF76793.1]
  QN090_07230 (ArnC) [WIF77882.1]
  QN090_03810 [WIF77273.1]
  QN090_08445 [WIF78116.1]
GT2+GT25
  QN090_17485 [WIF75627.1]
GT4
  QN090_08300 (WcaI) [WIF78089.1]
  QN090_08385 [WIF78104.1]
  QN090_08330 (WcaL) [WIF78094.1]
  QN090_00435 [WIF76655.1]
  QN090_08400 [WIF78107.1]
  QN090_03805 [WIF77272.1]
  QN090_08390 [WIF78105.1]
  QN090_00455 [WIF76659.1]
GT5
  QN090_01425 (GlgA) [WIF76837.1]
GT8
  QN090_00445 (WaaO) [WIF76657.1]
  QN090_00450 [WIF76658.1]
GT9
  QN090_00465 (RfaC) [WIF76660.1]
  QN090_00430 (RfaQ) [WIF76654.1]
  QN090_00470 (RfaF) [WIF76661.1]
GT19
  QN090_17850 (LpxB) [WIF75690.1]
GT20
  QN090_09430 (OtsA) [WIF78290.1]
GT26
  QN090_22325 (WecG) [WIF76503.1]
GT28
  QN090_18290 (MurG) [WIF75771.1]
GT30
  QN090_00425 (WaaA) [WIF76653.1]
GT35
  QN090_01430 (GlgP) [WIF76838.1]
  QN090_01460 (MalP) [WIF76843.1]
GT51
  QN090_18010 (MrcB) [WIF75721.1]
  QN090_01565 (MrcA) [WIF76864.1]
  QN090_06110 (PbpC) [WIF77674.1]
  QN090_02540 (MtgA) [WIF77037.1]
GT56
  QN090_22335 [WIF76505.1]
GT80
  QN090_17495 [WIF75629.1]
GT83
  QN090_07215 (ArnT) [WIF77879.1]
GT112
  QN090_13100 [WIF74823.1]
GT119
  QN090_15650 (MrdB) [WIF75283.1]
  QN090_18295 (FtsW) [WIF75772.1]
GT120
  QN090_22330 (WzyE) [WIF76504.1]
GT121
  QN090_00460 (RfaL) [WIF78852.1]
GTnc
  QN090_08425 [WIF78112.1]
  QN090_08265 (WcaC) [WIF78082.1]
  QN090_03780 [WIF77267.1]
CE8
  QN090_14875 [WIF75148.1]
CE9
  QN090_06660 [WIF77775.1]
  QN090_15480 (NagA) [WIF75257.1]
CE11
  QN090_18260 (LpxC) [WIF75765.1]
CBM5+CBM5+GH18
  QN090_21370 [WIF76336.1]
CBM34+GH13
  QN090_16925 (MalZ) [WIF75528.1]
CBM48+GH13
  QN090_01415 (GlgX) [WIF76835.1]
  QN090_01410 (GlgB) [WIF76834.1]
CBM50
  QN090_05095 (NlpD) [WIF77497.1]
  QN090_13075 (MepM) [WIF74819.1]
  QN090_04420 (ActS) [WIF77376.1]